# diltiazem pharmacodynamics pathway

Organism: Chinchilla lanigera
Source: Rat Genome Database Pathway Ontology annotations
Evidence codes: ISO sequence orthology

The pathway of diltiazem-target interaction and of the biochemical or physiological responses to drug. The drug is an L-type calcium channel blocker used in the treatment of hypertension and other cardiovascular conditions. Genetic variations can cause differences in the response of the organism to the drug.

Genes annotated directly: ISO from SMPDB (57):
Abcc8, Abcc9, Adrb1, Agtr1, Atp1a1, Atp1a2, Atp1a3, Atp1b1, Atp1b2, Atp1b3, Atp1b4, Atp2a2, Cacna1c, Cacna1g, Cacna1h, Cacna2d2, Cacnb1, Calm1, Chrm2, Dlg1, Fxyd2, Hcn4, Kcna5, Kcnd3, Kcne1,
Kcne2, Kcnh2, Kcnip2, Kcnj11, Kcnj2, Kcnj3, Kcnj4, Kcnj5, Kcnj8, Kcnk1, Kcnq1, Mylk, Plcb1, Pln, Prkaca, Prkar1a, Ryr2, Scn5a, Slc8a1, Snta1, Sntb1, Sntb2, Tnnc1, Tnnc2, Tnni1,
Tnni2, Tnni3, Tnnt1, Tnnt2, Tnnt3, Tpm1, Tpm2

Identifier: PW:0002078
Parent terms: is a diltiazem drug pathway
